# Clade-specific metabolism > Brassicaceae > glucosinolate biosynthesis > methylthioalkylmalate dehydrogenase (IPMDH)

Organism: Helianthus annuus
Source: MapMan bin assignment (PLAZA 5.0)

Genes assigned to this bin (2):
- HanXRQChr06g0181061
- HanXRQChr16g0510241

Identifier: 30.1.1.4
Parent bin: Clade-specific metabolism > Brassicaceae > glucosinolate biosynthesis
